Thiamine diphosphate biosynthesis in Aequorivita viscosa

Class: Cofactor biosynthesis. Proteins placed by automatic annotation (unreviewed entries).

Sub-pathway: thiamine phosphate from 4-amino-2-methyl-5-diphosphomethylpyrimidine and 4-methyl-5-(2-phosphoethyl)-thiazole
Step 1 of 1: thiamine phosphate synthase (EC 2.5.1.3). Genes: thiE (SAMN04487908_11225, A0A1M6HQP9)
  4-methyl-5-(2-phosphooxyethyl)-thiazole + 4-amino-2-methyl-5-(diphosphooxymethyl)pyrimidine + H(+) = thiamine phosphate + diphosphate [RHEA:22328]
  2-(2-carboxy-4-methylthiazol-5-yl)ethyl phosphate + 4-amino-2-methyl-5-(diphosphooxymethyl)pyrimidine + 2 H(+) = thiamine phosphate + CO2 + diphosphate [RHEA:47848]
  2-[(2R,5Z)-2-carboxy-4-methylthiazol-5(2H)-ylidene]ethyl phosphate + 4-amino-2-methyl-5-(diphosphooxymethyl)pyrimidine + 2 H(+) = thiamine phosphate + CO2 + diphosphate [RHEA:47844]

Sub-pathway: thiamine diphosphate from thiamine phosphate
Step 1 of 1: thiamine-phosphate kinase (EC 2.7.4.16). Genes: thiL (SAMN04487908_12910, A0A1M6MSH7)
  thiamine phosphate + ATP = thiamine diphosphate + ADP [RHEA:15913]
